Mbp
Organism: Mus musculus (translated from human by orthology)
Evidence: text mining, prediction, high-throughput screens or automatic expansion of pathway diagrams; not curated as such by hand
Identifier: P04370
Protein name: Myelin basic protein

Text-mined or predicted regulation:
Egr2 (E3 SUMO-protein ligase EGR2) induces transcription of Mbp [ExTRI; PMID 19517016, 23874858, 7935840]
Tbp (TATA-box-binding protein) induces transcription of Mbp [GEREDB, PAZAR, DoRothEA confidence D; PMID 1698607, 1690988, 1696259]
Cebpg (CCAAT/enhancer-binding protein gamma) induces transcription of Mbp [ExTRI; PMID 10438731, 12202480]
Nkx2-2 induces transcription of Mbp [ExTRI; PMID 15695521, 19145069]
Olig1 (Oligodendrocyte transcription factor 1) induces transcription of Mbp [ExTRI, GEREDB; PMID 15703389, 18160645]
Pax3 represses transcription of Mbp [ExTRI, GEREDB; PMID 22532290, 7546735]
Pura (Transcriptional activator protein Pur-alpha) induces transcription of Mbp [ExTRI; PMID 7657701, 9282330]
Arid5a (AT-rich interactive domain-containing protein 5A) induces transcription of Mbp [ExTRI; PMID 7527040]
Cebpb (CCAAT/enhancer-binding protein beta) induces transcription of Mbp [ExTRI; PMID 10438731]
Dnmt1 (DNA (cytosine-5)-methyltransferase 1) induces transcription of Mbp [ExTRI; PMID 12101420]
Elf4 (ETS-related transcription factor Elf-4) induces transcription of Mbp [ExTRI; PMID 9282330]
Gfi1 induces transcription of Mbp [ExTRI; PMID 22552881]
Id4 (DNA-binding protein inhibitor ID-4) induces transcription of Mbp [ExTRI; PMID 16862533]
Myt1 (Myelin transcription factor 1) induces transcription of Mbp [ExTRI; PMID 20607863]
Nkx6-2 induces transcription of Mbp [ExTRI; PMID 10996464]
Pgr (Progesterone receptor) induces transcription of Mbp [GEREDB; PMID 12887683]
Pou3f1 (POU domain, class 3, transcription factor 1) represses transcription of Mbp [ExTRI, GEREDB; PMID 7539003]
Sox17 induces transcription of Mbp [ExTRI; PMID 16988043]
Spi1 (Transcription factor PU.1) induces transcription of Mbp [ENCODE-distal, ExTRI, PAZAR, ReMap, DoRothEA confidence B; PMID 12773549]
Tp53 (Cellular tumor antigen p53) induces transcription of Mbp [ExTRI, PAZAR, DoRothEA confidence D; PMID 10554029]
Zfp362 induces transcription of Mbp [ExTRI; PMID 8818966]
Zfpm1 (Zinc finger protein ZFPM1) induces transcription of Mbp [ExTRI; PMID 10438731]
Transcription factors without a cited paper, each regulates transcription of Mbp: Atf2, Atf3, Bach2, Batf, Bcl11a, Bcl6, Bhlhe22, Bhlhe40, Ebf1, Elf3, Erg, Fli1, Fosl1, Fosl2, Foxo1, Foxp1, Gabpa, Hoxa9, Hsf1, Irf1, Irf4, Klf4, Klf6, Kmt2a, Lyl1, Maf, Mafb, Max, Mef2a, Myb, Myod1, Nfkb1, Nfkb2, Nr3c1, Nr4a1, Pax5, Pax8, Prdm1, Relb, Runx2, Runx3, Spib, Stat5a, Stat5b, Tbx21, Tcf12, Terf1, Tfap4, Tp63, Yy1 [ReMap, DoRothEA confidence D]; Cebpa, Mitf, Runx1, Stat1, Tal1 [PAZAR, ReMap, DoRothEA confidence B]; Ctcf, E2f1, Egr1, Esr1, Ets1, Foxa1, Gata3, Hnf4a, Prdm14, Sox2, Tfap2c [PAZAR, DoRothEA confidence D]; Ep300 [ENCODE-distal]; Fos [HOCOMOCO, ReMap, DoRothEA confidence C]; Smad3 [ARACNe-GTEx, ReMap, DoRothEA confidence C]; Snai2, Tcf3, Zeb1 [JASPAR, ReMap, DoRothEA confidence C]